Organism: Solanum lycopersicum
Source: MapMan bin assignment (PLAZA 5.0)

Genes assigned to this bin (2):
- Solyc04g077030.3
- LOC101244576 (xylulose kinase 2)

MapMan bin: Secondary metabolism > terpenoids > methylerythritol phosphate (MEP) pathway > 1-deoxy-d-xylulose 5-phosphate import > D-xylulose kinase
Identifier: 9.1.2.1.1
Parent bin: Secondary metabolism > terpenoids > methylerythritol phosphate (MEP) pathway > 1-deoxy-d-xylulose 5-phosphate import
